Organism: Thermoanaerobacter kivui. Proteins placed by automatic annotation (unreviewed entries).

Sub-pathway: 2-amino-4-hydroxy-6-hydroxymethyl-7,8-dihydropteridine diphosphate from 7,8-dihydroneopterin triphosphate
Step 4 of 4: 2-amino-4-hydroxy-6-hydroxymethyldihydropteridine diphosphokinase (EC 2.7.6.3). Genes: folK (TKV_c21100, A0A097ATV0)
  6-hydroxymethyl-7,8-dihydropterin + ATP = (7,8-dihydropterin-6-yl)methyl diphosphate + AMP + H(+) [RHEA:11412]

Sub-pathway: 7,8-dihydrofolate from 2-amino-4-hydroxy-6-hydroxymethyl-7,8-dihydropteridine diphosphate and 4-aminobenzoate
Step 1 of 2: dihydropteroate synthase (EC 2.5.1.15). Genes: sul (TKV_c21110, A0A097ATV3)
  (7,8-dihydropterin-6-yl)methyl diphosphate + 4-aminobenzoate = 7,8-dihydropteroate + diphosphate [RHEA:19949]

Pathway: tetrahydrofolate biosynthesis (cofactor biosynthesis) in Thermoanaerobacter kivui.
